EMBL GEMs Psychroflexus sediminis DSM 19803: TCA cycle
Organism: Psychroflexus sediminis DSM 19803
3 reactions and 5 genes.
The model file names no subsystems; reactions are grouped by the subsystem or pathway that their identifiers have in BiGG, VMH, KEGG or MetaCyc, so a group may be only a fragment of its pathway.

- ATP + Bicarbonate + Pyruvate → ADP + H+ + Oxaloacetate + Phosphate in the cytosol. Pyruvate carboxylase (EC 6.4.1.1), encoded by WP_093369481.1.
- NAD+ + Dihydrolipoamide → H+ + NADH + Lipoamide in the cytosol. Pyruvate dehydrogenase (dihydrolipoamide dehydrogenase) reversible (EC 1.8.1.4), encoded by WP_093364705.1 or WP_093367815.1 or WP_093367887.1.
- 2-Oxoglutarate + H+ + Lipoamide ⇌ CO2 + S Succinyldihydrolipoamide in the cytosol. Oxoglutarate dehydrogenase (lipoamide) (EC 1.2.4.2), encoded by WP_093368396.1.

Genes: WP_093368396.1, WP_093369481.1, WP_093364705.1, WP_093367815.1, WP_093367887.1